D-Serine Degradation (SMP0336582)

Organism: Odoribacter laneus YIT 12061
Category: Metabolite Pathway / Metabolic
Propagated by homology from SMP0002113

Summary
The degradation of D-serine begins with the transport of D-serine into the cytosol through a cycA. Once in the cytosol D-serine reacts with ammonia-lyase resulting in the release of a hydrogen ion, water and a 2-aminoprop-2-enoate. This compound in turn reacts spontaneously to produces 2-iminipropanoate. This compound in turn reacts with water and hydrogen ion spontaneously resulting in the release of ammonium and apyruvate.

Reactions among these elements
1. 2-Aminoacrylic acid => 2-iminopropanoate
2. 2-iminopropanoate + Water + Hydrogen Ion => Ammonium + Pyruvic acid

Compounds and other labels in the diagram
2-Aminoacrylic acid; 2-iminopropanoate; 4Fe-4S; Ammonium; D-Serine; Hydrogen Ion; L-Serine; Pyruvic acid; Water